Organism: Micromonospora parathelypteridis. Proteins placed by automatic annotation (unreviewed entries).

Member: enoyl-[acyl-carrier-protein] reductase (NADH) (EC 1.3.1.9). Genes: HNR20_000870 (A0A840VI91)
  a 2,3-saturated acyl-[ACP] + NAD(+) = a (2E)-enoyl-[ACP] + NADH + H(+) [RHEA:10240]

Pathway: mycolic acid biosynthesis (lipid metabolism) in Micromonospora parathelypteridis.
